1-deoxy-D-xylulose 5-phosphate biosynthesis in Gibbsiella quercinecans

Class: Metabolic intermediate biosynthesis. Proteins placed by automatic annotation (unreviewed entries).

Sub-pathway: 1-deoxy-D-xylulose 5-phosphate from D-glyceraldehyde 3-phosphate and pyruvate
Step 1 of 1: 1-deoxy-D-xylulose-5-phosphate synthase (EC 2.2.1.7). Genes: dxs (AWC35_06475, A0A250AYX0)
  D-glyceraldehyde 3-phosphate + pyruvate + H(+) = 1-deoxy-D-xylulose 5-phosphate + CO2 [RHEA:12605]
